Organism: Cryptococcus gattii WM276. Proteins placed by automatic annotation (unreviewed entries).

Member: thymidylate synthase (EC 2.1.1.45). Genes: CGB_D8320C (E6R4U3)
  dUMP + (6R)-5,10-methylene-5,6,7,8-tetrahydrofolate = 7,8-dihydrofolate + dTMP [RHEA:12104]

Pathway: dTTP biosynthesis (pyrimidine metabolism) in Cryptococcus gattii WM276.
